A KEGG organism pathway
Organism: Mesorhizobium jarvisii (Prokaryotes > Bacteria > Alphaproteobacteria > Mesorhizobium)
Genes are placed on KEGG's reference pathway by orthology. The organism may not use every step.

Interactions and regulation (reference wiring, genes placed by orthology):
  EB229_08255 [MMAB] activates Cob(II)alamin by binding.
  Cobamide coenzyme activates EB229_28185 [MUT]/EB229_28190 [MUT].

Genes:
  EB229_08255: cob(I)yrinic acid a,c-diamide adenosyltransferase [K00798; EC 2.5.1.17]
  EB229_28185: methylmalonyl-CoA mutase [K01847; EC 5.4.99.2]
  EB229_28190: methylmalonyl-CoA mutase [K01847; EC 5.4.99.2]
  EB229_19940: methyltetrahydrofolate cobalamin methyltransferase [K00548; EC 2.1.1.13]
  bmt (EB229_20020): betaine--homocysteine S-methyltransferase [K00548; EC 2.1.1.13]

The pathway described above: Cobalamin transport and metabolism - Mesorhizobium jarvisii
KEGG pathway mjr04980
Class: Organismal Systems > Digestive system
